MapMan bin: RNA processing > organelle machinery > ribonuclease activities > endoribonuclease (YbeY)
Species: Arabidopsis thaliana
Database: MapMan bin assignment (PLAZA 5.0)
Identifier: 16.11.1.9
Parent bin: RNA processing > organelle machinery > ribonuclease activities

Genes assigned to this bin (1):
- AT2G25870 (haloacid dehalogenase-like hydrolase family protein)
